L-valine degradation in Allosphingosinicella indica

Class: Amino-acid degradation. Proteins placed by automatic annotation (unreviewed entries).

Member: 3-hydroxyisobutyrate dehydrogenase (EC 1.1.1.31). Genes: SAMN06295910_2733 (A0A1X7H3K3)
  3-hydroxy-2-methylpropanoate + NAD(+) = 2-methyl-3-oxopropanoate + NADH + H(+) [RHEA:17681]
